Acarbose and validamycin biosynthesis - Streptomyces cadmiisoli
KEGG pathway scad00525
Organism: Streptomyces cadmiisoli (Prokaryotes > Bacteria > Actinomycetota > Streptomyces)
Genes are placed on KEGG's reference pathway by orthology. The organism may not use every step.
Class: Metabolism > Biosynthesis of other secondary metabolites

[Reactions]
* Acarbose => Acarbose 7IV-phosphate. ATP + Acarbose <=> ADP + Acarbose 7IV-phosphate (R11184, EC 2.7.1.187). Catalysed by acarbose 7IV-phosphotransferase: DN051_08635.
* D-Glucose 1-phosphate => dTDP-glucose. dTTP + D-Glucose 1-phosphate <=> Diphosphate + dTDP-glucose (R02328, EC 2.7.7.24). Catalysed by glucose-1-phosphate thymidylyltransferase: DN051_04205, DN051_05940, rfbA (DN051_13675).
* dTDP-glucose => dTDP-4-oxo-6-deoxy-D-glucose. dTDP-glucose <=> dTDP-4-oxo-6-deoxy-D-glucose + H2O (R06513, EC 4.2.1.46). Catalysed by dTDP-glucose 4,6-dehydratase: rfbB (DN051_04200), rfbB (DN051_05935), rfbB (DN051_13745).
